Organism: Cenchrus purpureus
Source: MapMan bin assignment (PLAZA 5.0)

Genes assigned to this bin (3):
- GWHGAORA002987
- GWHGAORA027860
- GWHGAORA036368

MapMan bin: Protein biosynthesis > organelle machinery > plastidial ribosome > small ribosomal subunit proteome > component psRPS7
Identifier: 17.7.2.2.7
Parent bin: Protein biosynthesis > organelle machinery > plastidial ribosome > small ribosomal subunit proteome
